tetrahydrofolate salvage from 5,10-methenyltetrahydrofolate

Organism: Daucus carota subsp. Sativus
Source: CarrotCyc enzyme list, placed on PMN pathways by enzyme name (computationally predicted pathway/genome database)

Reactions in order:
1. a 5,10-methenyltetrahydrofolate + H2O <=> an N10-formyltetrahydrofolate + H+ (EC 3.5.4.9; METHENYLTHFCYCLOHYDRO-RXN)
   enzyme: methenyltetrahydrofolate cyclohydrolase, encoded by DCAR_031738, DCAR_005808, DCAR_015946, DCAR_025144
2. an N10-formyltetrahydrofolate + N1-(5-phospho-β-D-ribosyl)glycinamide => a tetrahydrofolate + N2-formyl-N1-(5-phospho-β-D-ribosyl)glycinamide + H+ (EC 2.1.2.2; GART-RXN)
   enzyme: phosphoribosylglycinamide formyltransferase, encoded by DCAR_027849, DCAR_016081, DCAR_016082

Genes (7): DCAR_031738, DCAR_005808, DCAR_015946, DCAR_025144, DCAR_027849, DCAR_016081, DCAR_016082

Identifier: PWY-6613
Synonyms: folic acid salvage; folate salvage; THF salvage
Pathway class: Folate Biosynthesis
Linked pathways: 5,6,7,8-tetrahydrofolate -> folate polyglutamylation
Evidence in the reference record: experimental

Summary (from the reference record of this pathway):
General Background

Tetrahydrofolate (vitamin B9) and its derivatives, commonly termed folates, are essential cofactors that facilitate the transfer of one-carbon units from donor molecules into important biosynthetic pathways leading to methionine, purine, and pyrimidine biosynthesis. Folates also mediate the interconversion of serine and glycine, play a role in histidine catabolism [PMID 11001804], and in plants are also involved in photorespiration, amino acid metabolism and chloroplastic protein biosynthesis [PMID 11960743] [PMID 12644692].

Folates are abundant in green leaves, and folic acid was initially isolated from a large amount (four tons) of spinach leaves. The name folate is derived from the Latin folium (leaf) [PMID 3067148].

Folates are modified by the addition of glutamate moieties conjugated one to another via a series of γ-glutamyl links to form an oligo-γ-glutamyl tail. The polyglutamylated forms are usually preferred by the enzymes that use folates since the turnover rate of those compounds is markedly increased [PMID 9190084]. In addition, in eukaryotic cells the glutamylated forms of folate facilitate the retention of the vitamin within the cell and its subcellular compartments [PMID 1916088].

tetrahydropteroyl mono-L-glutamate (H4PteGlu1) is merely the parent structure of this large family of coenzymes. Members of the family differ in the oxidation state of the pteridine ring, the character of the one-carbon substituent at the N5 and N10 positions (see folate transformations I), and the number of conjugated glutamate residues (see folate polyglutamylation).

About This Pathway

While plants and many microorganisms can synthesize folate coenzymes by the de novo synthesis pathway (see superpathway of tetrahydrofolate biosynthesis), many of them are also capable of salvaging folate from different varieties, such as the 5,10-methenyl form, or the 5- or 10-formyl forms. This pathway describes the conversion of pre-existing 5,10-methylene-tetrahydrofolate and N10-formyl-tetrahydrofolate to tetrahydrofolate.

As vertebrates are not able to synthesize folate in vivo, they are absolutely dependent on nutritional sources, making folate a vitamin. Food folates exist mainly as the polyglutamylated forms N5-methyl-tetrahydrofolate and N10-formyl-tetrahydrofolate (formyl-H4PteGlun) [PMID 405403]. The polyglutamyl folates are first hydrolyzed to monoglutamate forms by γ-glutamyl hydrolase, and subsequently metabolized into N5-methyl-tetrahydropteroyl mono-L-glutamate. More about that process is found at the pathway glutamate removal from folates.

Insufficient supply of the vitamin in vertebrates leads to anemia in adults, and has been shown to cause neural tube malformation in human embryos [PMID 11744531]. In addition, folate defficiency has been linked to a number of other birth defects, several types of cancer, dementia, affective disorders, Down's syndrom, and serious conditions affecting pregnancy outcome (for a review, see [PMID 11001804]).
